One subsystem of EMBL GEMs Longispora albida DSM 44784, a genome-scale metabolic model of Longispora albida DSM 44784: 8 reactions and 10 genes.
The model file names no subsystems; reactions are grouped by the subsystem or pathway that their identifiers have in BiGG, VMH, KEGG or MetaCyc, so a group may be only a fragment of its pathway.

1. Glucose 6-phosphate dehydrogenase, EC 1.1.1.49
   D-Glucose 6-phosphate + NADP+ ⇌ 6-phospho-D-glucono-1,5-lactone + H+ + NADPH  (cytosol)
   Genes: WP_018350747.1

2. 6-phosphogluconolactonase, EC 3.1.1.31
   6-phospho-D-glucono-1,5-lactone + H2O → 6-Phospho-D-gluconate + H+  (cytosol)
   Genes: WP_018350749.1

3. Phosphogluconate dehydrogenase, EC 1.1.1.44
   6-Phospho-D-gluconate + NADP+ → CO2 + NADPH + D-Ribulose 5-phosphate  (cytosol)
   Genes: WP_018349177.1

4. Ribulose 5-phosphate 3-epimerase, EC 5.1.3.1
   D-Ribulose 5-phosphate ⇌ D-Xylulose 5-phosphate  (cytosol)
   Genes: WP_018350076.1

5. Transketolase, EC 2.2.1.1
   Alpha-D-Ribose 5-phosphate + D-Xylulose 5-phosphate ⇌ Glyceraldehyde 3-phosphate + Sedoheptulose 7-phosphate  (cytosol)
   Genes: WP_018350744.1 or (WP_018349156.1 and WP_018349157.1)

6. Transaldolase, EC 2.2.1.2
   Glyceraldehyde 3-phosphate + Sedoheptulose 7-phosphate ⇌ D-Erythrose 4-phosphate + D-Fructose 6-phosphate  (cytosol)
   Genes: WP_018350745.1

7. Transketolase, EC 2.2.1.1
   D-Erythrose 4-phosphate + D-Xylulose 5-phosphate ⇌ D-Fructose 6-phosphate + Glyceraldehyde 3-phosphate  (cytosol)
   Genes: WP_018350744.1 or (WP_018349156.1 and WP_018349157.1)

8. Ribose-5-phosphate isomerase, EC 5.3.1.6
   Alpha-D-Ribose 5-phosphate ⇌ D-Ribulose 5-phosphate  (cytosol)
   Genes: WP_018349684.1 or WP_018351318.1

Subsystem: Pentose phosphate pathway